Fatty acids biosynthesis in Waddlia chondrophila WSU 86-1044

Genome GCF_000092785.1 (Chlamydiota); 14 of 15 orthologous groups present.

- AccA, Acetyl-CoA carboxylase alpha subunit (COG0825; EC 6.4.1.2): WCW_RS06445 (WP_227738798.1, 341 aa)
- AccB, Biotin carboxyl carrier protein (COG0511): WCW_RS04200 (WP_013181948.1, 160 aa)
- AccD, Acetyl-CoA carboxylase beta subunit (COG0777; EC 6.4.1.2): WCW_RS01180 (WP_013181351.1, 282 aa)
- FabD, Malonyl CoA-acyl carrier protein transacylase (COG0331; EC 2.3.1.39): WCW_RS05735 (WP_013182258.1, 316 aa)
- FabH, 3-oxoacyl-[acyl-carrier-protein] synthase III (COG0332; EC 2.3.1.41;EC 2.3.1.180): WCW_RS05740 (WP_013182259.1, 331 aa)
- FabG, 3-oxoacyl-[acyl-carrier-protein] reductase (COG1028; EC 1.1.1.100): WCW_RS02130 (WP_013181542.1, 288 aa), WCW_RS02460 (WP_013181610.1, 263 aa), WCW_RS02590 (WP_013181638.1, 201 aa), WCW_RS02595 (WP_013181639.1, 251 aa), WCW_RS03060 (WP_013181728.1, 233 aa), WCW_RS05730 (WP_013182257.1, 250 aa), WCW_RS07075 (WP_013182525.1, 274 aa)
- FabA, 3-hydroxymyristoyl/3-hydroxydecanoyl-[acyl carrier protein] dehydratase (COG0764; EC 4.2.1.59): WCW_RS07280 (WP_013182566.1, 155 aa)
- FabI, Enoyl-[acyl-carrier-protein] reductase (COG0623; EC 1.3.1.9): WCW_RS03075 (WP_013181731.1, 298 aa)
- FabB, 3-oxoacyl-[acyl-carrier-protein] synthase (COG0304; EC 2.3.1.41): WCW_RS06640 (WP_013182436.1, 416 aa)
- PaaJ, Acetyl-CoA acetyltransferase (COG0183; EC 2.3.1.9): WCW_RS06160 (WP_013182339.1, 425 aa), WCW_RS07090 (WP_013182528.1, 408 aa)
- FadB, 3-hydroxyacyl-CoA dehydrogenase (COG1250; EC 1.1.1.35): WCW_RS06155 (WP_013182338.1, 714 aa), WCW_RS07095 (WP_013182529.1, 444 aa)
- CaiD, Enoyl-CoA hydratase/carnithine racemase (COG1024; EC 4.2.1.17;EC 4.2.1.149): WCW_RS02175 (WP_013181550.1, 253 aa), WCW_RS06155 (WP_013182338.1, 714 aa), WCW_RS07100 (WP_013182530.1, 257 aa)
- CaiA, Acyl-CoA dehydrogenase (COG1960; EC 1.3.99.-): WCW_RS02150 (WP_013181546.1, 563 aa), WCW_RS06140 (WP_013182335.1, 635 aa)
- AcpP, Acyl carrier protein (COG0236): WCW_RS03385 (WP_013181788.1, 912 aa), WCW_RS05725 (WP_013182256.1, 77 aa), WCW_RS06625 (WP_013182432.1, 914 aa)
Not found in this genome: AccC (COG0439)
